Organism: Conexibacter woesei DSM 14684. Proteins placed by automatic annotation (unreviewed entries).

Sub-pathway: (S)-malate from fumarate
Step 1 of 1: fumarate hydratase (EC 4.2.1.2). Genes: fumC (Cwoe_5854, D3F2X3)
  (S)-malate = fumarate + H2O [RHEA:12460]

Sub-pathway: isocitrate from oxaloacetate
Step 1 of 2: citrate synthase (unknown stereospecificity) (EC 2.3.3.16); citrate (Si)-synthase (EC 2.3.3.1). Genes: Cwoe_1088 (D3FCP7)
  oxaloacetate + acetyl-CoA + H2O = citrate + CoA + H(+) [RHEA:16845]
Step 2 of 2: aconitate hydratase (EC 4.2.1.3). Genes: Cwoe_0997 (D3FCF7)
  citrate = D-threo-isocitrate [RHEA:10336]

Sub-pathway: succinyl-CoA from 2-oxoglutarate (dehydrogenase route)
Step 1 of 1: dihydrolipoyllysine-residue succinyltransferase (EC 2.3.1.61); oxoglutarate dehydrogenase (succinyl-transferring) (EC 1.2.4.2). Genes: Cwoe_1042 (D3FCK1)
  N(6)-[(R)-dihydrolipoyl]-L-lysyl-[protein] + succinyl-CoA = N(6)-[(R)-S(8)-succinyldihydrolipoyl]-L-lysyl-[protein] + CoA [RHEA:15213]
  N(6)-[(R)-lipoyl]-L-lysyl-[protein] + 2-oxoglutarate + H(+) = N(6)-[(R)-S(8)-succinyldihydrolipoyl]-L-lysyl-[protein] + CO2 [RHEA:12188]

Sub-pathway: succinate from succinyl-CoA (ligase route)
Step 1 of 1: succinate--CoA ligase (ADP-forming) (EC 6.2.1.5); succinate--CoA ligase (GDP-forming) (EC 6.2.1.4). Genes: sucC (Cwoe_5543, D3F0L4), sucD (Cwoe_5544, D3F0L5)
  succinate + ATP + CoA = succinyl-CoA + ADP + phosphate [RHEA:17661]
  GTP + succinate + CoA = succinyl-CoA + GDP + phosphate [RHEA:22120]

Not placed at a step:
Other members. Genes: Cwoe_5814 (D3F2T4)

Pathway: tricarboxylic acid cycle (carbohydrate metabolism) in Conexibacter woesei DSM 14684.
